Phosphotransferase system (PTS) - Acidiphilium cryptum
KEGG pathway acr02060
Organism: Acidiphilium cryptum (Prokaryotes > Bacteria > Alphaproteobacteria > Acidiphilium)
Projected from a reference pathway through KEGG orthologs, so not all of it need apply to this organism.
Class: Environmental Information Processing > Membrane transport

The phosphoenolpyruvate (PEP)-dependent phosphotransferase system (PTS) is a major mechanism used by bacteria for uptake of carbohydrates, particularly hexoses, hexitols, and disaccharides, where the source of energy is from PEP. The PTS consists of two general components, enzyme I (EI) and histidine phosphocarrier protein (HPr), and of membrane-bound sugar specific permeases (enzymes II). Each enzyme II (EII) complex consists of one or two hydrophobic integral membrane domains (domains C and D) and two hydrophilic domains (domains A and B). EII complexes may exist as distinct proteins or as a single multidomain protein. The PTS catalyzes the uptake of carbohydrates and their conversion into their respective phosphoesters during transport. There are four successive phosphoryl transfers in the PTS. Initial autophosphorylation of EI, using PEP as a substrate, is followed by transfer of the phosphoryl group from EI to HPr. EIIA catalyzes the self-phosphoryl transfer from HPr after which the phosphoryl group is transferred to histidine or cysteine residues of EIIB. The sugar is transported through the membrane-bound EIIC and is phosphorylated by the appropriate sugar-specific EIIB.

[Interactions and regulation (reference wiring, genes placed by orthology)]
Acry_0444 [ptsH] activates Acry_0445 [manXa] by phosphorylation.
Acry_0445 [manXa] is linked to D-Mannose 6-phosphate (relation type not given).
D-Mannose is linked to Acry_0445 [manXa] (relation type not given).
Acry_0187 [fruB]/Acry_2618 [fruB]/Acry_0444 [ptsH] activates Acry_0189 [fruA] by phosphorylation.
Acry_0188 [fruK] is linked to beta-D-Fructose 1,6-bisphosphate (relation type not given).

[Genes]
Acry_0444: Phosphotransferase system, phosphocarrier protein HPr [K02784]
Acry_0445: PTS system fructose subfamily IIA component [K02793; EC 2.7.1.191]
Acry_0187: Phosphocarrier protein HPr / PTS system D-fructose-specific IIA component (F1P-forming), Frc family [K23993; EC 2.7.3.9, 2.7.1.202]
Acry_2618: dihydroxyacetone kinase DhaM subunit / Phosphocarrier protein HPr [K23993; EC 2.7.3.9, 2.7.1.202]
Acry_0189: PTS system D-fructose-specific IIC component (F1P-forming), Frc family / PTS system D-fructose-specific IIB component (F1P-forming), Frc family [K02770; EC 2.7.1.202]
Acry_0188: fructose-1-phosphate kinase [K00882; EC 2.7.1.56]
Acry_1010: PTSINtr with GAF domain, PtsP [K08484; EC 2.7.3.9]
